Thiamine diphosphate biosynthesis in Rhodanobacter lindaniclasticus

Class: Cofactor biosynthesis. Proteins placed by automatic annotation (unreviewed entries).

Sub-pathway: thiamine phosphate from 4-amino-2-methyl-5-diphosphomethylpyrimidine and 4-methyl-5-(2-phosphoethyl)-thiazole
Step 1 of 1: thiamine phosphate synthase (EC 2.5.1.3). Genes: thiE (B1991_06065, A0A4S3KI80)
  2-(2-carboxy-4-methylthiazol-5-yl)ethyl phosphate + 4-amino-2-methyl-5-(diphosphooxymethyl)pyrimidine + 2 H(+) = thiamine phosphate + CO2 + diphosphate [RHEA:47848]
  4-methyl-5-(2-phosphooxyethyl)-thiazole + 4-amino-2-methyl-5-(diphosphooxymethyl)pyrimidine + H(+) = thiamine phosphate + diphosphate [RHEA:22328]
  2-[(2R,5Z)-2-carboxy-4-methylthiazol-5(2H)-ylidene]ethyl phosphate + 4-amino-2-methyl-5-(diphosphooxymethyl)pyrimidine + 2 H(+) = thiamine phosphate + CO2 + diphosphate [RHEA:47844]

Sub-pathway: thiamine diphosphate from thiamine phosphate
Step 1 of 1: thiamine-phosphate kinase (EC 2.7.4.16). Genes: thiL (B1991_15690, A0A4S3KD87)
  thiamine phosphate + ATP = thiamine diphosphate + ADP [RHEA:15913]
